One subsystem of ccrgem Chondrus 1.3, a genome-scale metabolic model of Chondrus crispus: 6 reactions and 15 genes.

1. Carbamoyl-phosphate:L-ornithine carbamoyltransferase
   carbamoyl phosphate + L-ornithine <=> L-citrulline + phosphate + H+  (cytosol)
   Genes: CHC_T00005123001_1

2. ferredoxin-dependent glutamate synthase
   H2O + L-glutamine => L-glutamate + ammonium  (cytosol)
   Genes: (CHC_T00000298001_1) or (CHC_T00008596001_1) or (CHC_T00010056001_1) or (CHC_T00009427001_1) or (CHC_T00000667001_1) or (CHC_T00004458001_1) or (CHC_T00002449001_1) or (CHC_T00007798001_1) or (gltB) or (carA) or (CHC_T00009427001)

3. Ornithine--oxo-glutarate aminotransferase
   2-oxoglutarate + L-ornithine <=> L-glutamate-5-semialdehyde + L-glutamate  (cytosol)
   Genes: CHC_T00002893001_1

4. ATP:L-glutamate 5-phosphotransferase
   ATP + L-glutamate => ADP + γ-L-glutamyl 5-phosphate  (cytosol)
   Genes: CHC_T00008349001_1

5. glutamate-5-semialdehyde dehydrogenase
   γ-L-glutamyl 5-phosphate + NADPH + H+ => L-glutamate-5-semialdehyde + NADP+ + phosphate  (cytosol)
   Genes: (CHC_T00008349001) or (CHC_T00008349001_1)

6. L-glutamate 5-semialdehyde dehydratase (spontaneous)
   H+ + H2O + (S)-1-pyrroline-5-carboxylate <=> L-glutamate-5-semialdehyde  (cytosol)

Genes: CHC_T00005123001_1, CHC_T00000298001_1, CHC_T00008596001_1, CHC_T00010056001_1, CHC_T00009427001_1, CHC_T00000667001_1, CHC_T00004458001_1, CHC_T00002449001_1, CHC_T00007798001_1, gltB, carA, CHC_T00009427001, CHC_T00002893001_1, CHC_T00008349001, CHC_T00008349001_1

Subsystem: L-citrulline biosynthesis